Organism: Manihot esculenta
Source: MapMan bin assignment (MapMan store resource 540)

SUN-WIP complex (2):
- LOC110615786 (SUN domain-containing protein 1)
- LOC110615543 (WPP domain-interacting protein 1)

Myosin-SUN-WIP adaptor (3):
LOC110609927 LOC110617286 LOC110630789

MapMan bin: Cytoskeleton organisation > nuclear dynamics > nuclear movement
Identifier: 20.4.2
Parent bin: Cytoskeleton organisation > nuclear dynamics
Child terms with annotated genes: Cytoskeleton organisation > nuclear dynamics > nuclear movement > SUN-WIP cytoskeleton-nucleoskeleton-linker complex (2); Cytoskeleton organisation > nuclear dynamics > nuclear movement > myosin-SUN-WIP adaptor (WIT) (3)
